L-proline biosynthesis in Acetobacter vaccinii

Class: Amino-acid biosynthesis. Proteins placed by automatic annotation (unreviewed entries).

Sub-pathway: L-glutamate 5-semialdehyde from L-glutamate
Step 1 of 2: glutamate 5-kinase (EC 2.7.2.11). Genes: proB (FLP30_08490, A0A5C1YRD3)
  L-glutamate + ATP = L-glutamyl 5-phosphate + ADP [RHEA:14877]
Step 2 of 2: glutamate-5-semialdehyde dehydrogenase (EC 1.2.1.41). Genes: proA (FLP30_07445, A0A5C1YQJ1)
  L-glutamate 5-semialdehyde + phosphate + NADP(+) = L-glutamyl 5-phosphate + NADPH + H(+) [RHEA:19541]

Sub-pathway: L-proline from L-glutamate 5-semialdehyde
Step 1 of 1: pyrroline-5-carboxylate reductase (EC 1.5.1.2). Genes: proC (FLP30_04670, A0A5C1YLG3)
  L-proline + NADP(+) = (S)-1-pyrroline-5-carboxylate + NADPH + 2 H(+) [RHEA:14109]
  L-proline + NAD(+) = (S)-1-pyrroline-5-carboxylate + NADH + 2 H(+) [RHEA:14105]
